# Cellular respiration > oxidative phosphorylation > cytochrome c oxidase complex > accessory assembly components > component COX19

Organism: Salvia bowleyana
Source: MapMan bin assignment (PLAZA 5.0)

Genes assigned to this bin (1):
- SalBow6G3458

Identifier: 2.4.5.2.7
Parent bin: Cellular respiration > oxidative phosphorylation > cytochrome c oxidase complex > accessory assembly components
